Pathway: Protein export - Burkholderia arboris
KEGG pathway bari03060
Organism: Burkholderia arboris (Prokaryotes > Bacteria > Betaproteobacteria > Burkholderia)
Genes are placed on KEGG's reference pathway by orthology. The organism may not use every step.
Class: Genetic Information Processing > Folding, sorting and degradation

## Genes
- secY (NLX30_01680): preprotein translocase subunit SecY [K03076]
- secE (NLX30_01510): preprotein translocase subunit SecE [K03073]
- secG (NLX30_13205): preprotein translocase subunit SecG [K03075]
- secD (NLX30_03475): protein translocase subunit SecD [K03072]
- secF (NLX30_03470): protein translocase subunit SecF [K03074]
- yajC (NLX30_03480): preprotein translocase subunit YajC [K03210]
- yidC (NLX30_18245): membrane protein insertase YidC [K03217]
- secA (NLX30_02700): preprotein translocase subunit SecA [K03070; EC 7.4.2.8]
- secB (NLX30_16495): protein-export chaperone SecB [K03071]
- ffh (NLX30_02810): signal recognition particle protein [K03106; EC 3.6.5.4]
- ffs (NLX30_10775): signal recognition particle sRNA small type [K01983]
- ftsY (NLX30_16250): signal recognition particle-docking protein FtsY [K03110]
- tatA (NLX30_02030): Sec-independent protein translocase subunit TatA [K03116]
- tatB (NLX30_02035): Sec-independent protein translocase protein TatB [K03117]
- tatC (NLX30_02040): twin-arginine translocase subunit TatC [K03118]
- lepB (NLX30_05770): signal peptidase I [K03100; EC 3.4.21.89]
- lspA (NLX30_14740): signal peptidase II [K03101; EC 3.4.23.36]
